MapMan bin: Vesicle trafficking > ER export trafficking > Coat protein II (COPII) coatomer machinery > coat protein complex
Species: Spirodela polyrhiza
Database: MapMan bin assignment (PLAZA 5.0)
Identifier: 22.1.1.1
Parent bin: Vesicle trafficking > ER export trafficking > Coat protein II (COPII) coatomer machinery
Child terms with annotated genes: Vesicle trafficking > ER export trafficking > Coat protein II (COPII) coatomer machinery > coat protein complex > scaffolding component Sec13 (2); Vesicle trafficking > ER export trafficking > Coat protein II (COPII) coatomer machinery > coat protein complex > scaffolding component Sec31 (1); Vesicle trafficking > ER export trafficking > Coat protein II (COPII) coatomer machinery > coat protein complex > Sec23/24 cargo adaptor subcomplex (6)

Vesicle trafficking > ER export trafficking > Coat protein II (COPII) coatomer machinery > coat protein complex > scaffolding component Sec13 (2):
- Spipo3G0078100
- Spipo6G0049600

Vesicle trafficking > ER export trafficking > Coat protein II (COPII) coatomer machinery > coat protein complex > scaffolding component Sec31 (1):
- Spipo8G0017800

Vesicle trafficking > ER export trafficking > Coat protein II (COPII) coatomer machinery > coat protein complex > Sec23/24 cargo adaptor subcomplex (6):
- Spipo5G0071800
- Spipo9G0055800
- Spipo4G0063500
- Spipo2G0057200
- Spipo21G0018200
- Spipo7G0058900
